One subsystem of Phyllobacterium_sp__MAG_01__testmultiplegenomes_RAST_fbamodel_SEED_model (TheMEMOLab/SalmonMicrobialGenomeAtlas_SMGA), a genome-scale metabolic model of Phyllobacterium sp.: 4 reactions and 3 genes.
The model file names no subsystems; reactions are grouped by the subsystem or pathway that their identifiers have in BiGG, VMH, KEGG or MetaCyc, so a group may be only a fragment of its pathway.

reaction | equation | compartment | EC | gene rule | PMID
NAD-dependent threonine 4-phosphate dehydrogenase | NAD + 4-(Phosphonooxy)-threonine ⇌ NADH + H+ + 2-Amino-3-oxo-4-phosphonooxybutyrate | cytosol_0 | 1.1.1.262 | Phyllobacterium_sp._MAG_01__testmultiplegenomes.RAST.CDS.650 | -
O-Phospho-4-hydroxy-L-threonine phospho-lyase (adding water) | H2O + 4-(Phosphonooxy)-threonine → Phosphate + 4-Hydroxy-L-threonine | cytosol_0 | 4.2.3.1 | Phyllobacterium_sp._MAG_01__testmultiplegenomes.RAST.CDS.3024 | -
Pyridoxamine:pyruvate aminotransferase | Pyruvate + PM ⇌ L-Alanine + Pyridoxal | cytosol_0 | 2.6.1.30 | Phyllobacterium_sp._MAG_01__testmultiplegenomes.RAST.CDS.532 | -
ATP:pyridoxal 5'-phosphotransferase | Pyridoxal + ATP → Pyridoxal phosphate + ADP + H+ | cytosol_0 | 2.7.1.35 | unknown gene | -

Subsystem: Vitamin B6 metabolism